# Porphyrin metabolism - Streptomyces citrinus
KEGG pathway scit00860
Organism: Streptomyces citrinus (Prokaryotes > Bacteria > Actinomycetota > Streptomyces)
Genes are placed on KEGG's reference pathway by orthology. The organism may not use every step.
Only part of this genome's gene assignments is listed here.
Class: Metabolism > Metabolism of cofactors and vitamins

[Heme biosynthesis, plants and bacteria, glutamate => heme (module M00121, partly present)]
Step 1: L-Glutamate => L-Glutamyl-tRNA(Glu). tRNA(Glu) + L-Glutamate + ATP <=> L-Glutamyl-tRNA(Glu) + Diphosphate + AMP (R05578, EC 6.1.1.17). Catalysed by glutamyl-tRNA synthetase: gltX (V2W30_28350).
Step 2: L-Glutamyl-tRNA(Glu) => (S)-4-Amino-5-oxopentanoate. Reaction R04109.
Step 3: (S)-4-Amino-5-oxopentanoate => 5-Aminolevulinate. Reaction R02272.
Step 4: 5-Aminolevulinate => Porphobilinogen. 2 5-Aminolevulinate <=> Porphobilinogen + 2 H2O (R00036, EC 4.2.1.24). Catalysed by porphobilinogen synthase: hemB (V2W30_22265).
Step 5: Porphobilinogen => Hydroxymethylbilane. 4 Porphobilinogen + H2O <=> Hydroxymethylbilane + 4 Ammonia (R00084, EC 2.5.1.61). Catalysed by hydroxymethylbilane synthase: hemC (V2W30_22255), hemC (V2W30_36830).
Step 6: Hydroxymethylbilane => Uroporphyrinogen III. Reaction R03165.
Step 7: Uroporphyrinogen III => Coproporphyrinogen III. Uroporphyrinogen III <=> Coproporphyrinogen III + 4 CO2 (R03197, EC 4.1.1.37). Catalysed by uroporphyrinogen decarboxylase: hemE (V2W30_30630).
Step 8: Coproporphyrinogen III => Protoporphyrinogen IX. Reaction R03220 or R06895.
Step 9: Protoporphyrinogen IX => Protoporphyrin. Protoporphyrinogen IX + 3 Oxygen <=> Protoporphyrin + 3 Hydrogen peroxide (R03222, EC 1.3.3.4). Catalysed by protoporphyrinogen/coproporphyrinogen III oxidase: hemG (V2W30_26070), hemG (V2W30_30695).
Step 10: Protoporphyrin => Heme. Reaction R00310.

[Siroheme biosynthesis, glutamyl-tRNA => siroheme (module M00846, partly present)]
Step 1: L-Glutamyl-tRNA(Glu) => (S)-4-Amino-5-oxopentanoate. Reaction R04109.
Step 2: (S)-4-Amino-5-oxopentanoate => 5-Aminolevulinate. Reaction R02272.
Step 3: 5-Aminolevulinate => Porphobilinogen. Reaction R00036 (hemB), as in step 4 of module M00121.
Step 4: Porphobilinogen => Hydroxymethylbilane. Reaction R00084 (hemC), as in step 5 of module M00121.
Step 5: Hydroxymethylbilane => Uroporphyrinogen III. Reaction R03165.
Step 6: Uroporphyrinogen III => Precorrin 2. 2 S-Adenosyl-L-methionine + Uroporphyrinogen III <=> 2 S-Adenosyl-L-homocysteine + Precorrin 2 (R03194, EC 2.1.1.107). Catalysed by uroporphyrin-III C-methyltransferase / precorrin-2 dehydrogenase / sirohydrochlorin ferrochelatase: cobA (V2W30_06995).
Step 7: Precorrin 2 => Sirohydrochlorin. Precorrin 2 + NAD+ <=> Sirohydrochlorin + NADH + H+ (R03947, EC 1.3.1.76). Catalysed by uroporphyrin-III C-methyltransferase / precorrin-2 dehydrogenase / sirohydrochlorin ferrochelatase: cobA.
Step 8: Sirohydrochlorin => Siroheme. Siroheme + 2 H+ <=> Fe2+ + Sirohydrochlorin (R02864, EC 4.99.1.4). Catalysed by uroporphyrin-III C-methyltransferase / precorrin-2 dehydrogenase / sirohydrochlorin ferrochelatase: cobA.

[Further reactions]
* Cobalt-precorrin 4 => Cobalt-precorrin 5A. Cobalt-precorrin 4 + S-Adenosyl-L-methionine <=> Cobalt-precorrin 5A + S-Adenosyl-L-homocysteine (R05810, EC 2.1.1.271). Catalysed by precorrin-4/cobalt-precorrin-4 C11-methyltransferase: cobM (V2W30_20715).
* Cobalt-dihydro-precorrin 6 => Cobalt-precorrin 7. Cobalt-dihydro-precorrin 6 + S-Adenosyl-L-methionine <=> Cobalt-precorrin 7 + S-Adenosyl-L-homocysteine + CO2 (R07774, EC 2.1.1.196). Catalysed by precorrin-6B C5,15-methyltransferase / cobalt-precorrin-6B C5,C15-methyltransferase: cbiE (V2W30_07005), cbiE (V2W30_20710).
* Cobalt-precorrin 7 => Cobalt-precorrin 8. Cobalt-precorrin 7 + S-Adenosyl-L-methionine <=> Cobalt-precorrin 8 + S-Adenosyl-L-homocysteine (R07775, EC 2.1.1.289). Catalysed by precorrin-6B C5,15-methyltransferase / cobalt-precorrin-6B C5,C15-methyltransferase: cbiE.
* Precorrin 4 => Precorrin 5. S-Adenosyl-L-methionine + Precorrin 4 <=> S-Adenosyl-L-homocysteine + Precorrin 5 (R05181, EC 2.1.1.133). Catalysed by precorrin-4/cobalt-precorrin-4 C11-methyltransferase: cobM.
* Precorrin 6Y => Precorrin 8X. 2 S-Adenosyl-L-methionine + Precorrin 6Y <=> 2 S-Adenosyl-L-homocysteine + Precorrin 8X + CO2 (R05149, EC 2.1.1.132). Catalysed by precorrin-6B C5,15-methyltransferase / cobalt-precorrin-6B C5,C15-methyltransferase: cbiE.
* Cob(II)yrinate a,c diamide => Adenosyl cobyrinate a,c diamide. 2 ATP + 2 Cob(II)yrinate a,c diamide + [Reduced NADPH---hemoprotein reductase] <=> 2 Triphosphate + 2 Adenosyl cobyrinate a,c diamide + [Oxidized NADPH---hemoprotein reductase] (R12184, EC 2.5.1.17). Catalysed by cob(I)alamin adenosyltransferase: cobO (V2W30_09205).
* Dimethylbenzimidazole => N1-(5-Phospho-alpha-D-ribosyl)-5,6-dimethylbenzimidazole. Nicotinate D-ribonucleotide + Dimethylbenzimidazole <=> Nicotinate + N1-(5-Phospho-alpha-D-ribosyl)-5,6-dimethylbenzimidazole + H+ (R04148, EC 2.4.2.21). Catalysed by nicotinate-nucleotide--dimethylbenzimidazole phosphoribosyltransferase: cobT (V2W30_07000).
* Coproporphyrinogen III => Coproporphyrin III. Coproporphyrinogen III + 3 Oxygen <=> Coproporphyrin III + 3 Hydrogen peroxide (R04178, EC 1.3.3.15). Catalysed by protoporphyrinogen/coproporphyrinogen III oxidase: hemG.
* Cob(I)yrinate a,c diamide => Adenosyl cobyrinate a,c diamide. Cob(I)yrinate a,c diamide + ATP <=> Adenosyl cobyrinate a,c diamide + Triphosphate (R05220, EC 2.5.1.17). Catalysed by cob(I)alamin adenosyltransferase: cobO.
* Uroporphyrinogen I => Coproporphyrinogen I. Uroporphyrinogen I <=> Coproporphyrinogen I + 4 CO2 (R04972, EC 4.1.1.37). Catalysed by uroporphyrinogen decarboxylase: hemE.
* Fe2+ => Fe3+. Oxygen + 4 Fe2+ + 4 H+ <=> 4 Fe3+ + 2 H2O (R00078, EC 1.16.3.1). Catalysed by bacterioferritin: bfr (V2W30_10895).
* Cob(I)alamin => Cobamide coenzyme. ATP + Cob(I)alamin <=> Triphosphate + Cobamide coenzyme (R01492, EC 2.5.1.17). Catalysed by cob(I)alamin adenosyltransferase: cobO.
* Cobinamide => Adenosyl cobinamide. ATP + Cobinamide <=> Triphosphate + Adenosyl cobinamide (R07268, EC 2.5.1.17). Catalysed by cob(I)alamin adenosyltransferase: cobO.
